Methane metabolism in Paraburkholderia fungorum
Subsystem of Paraburkholderia_fungorum_MAG_07_testmultiplegenomes (TheMEMOLab/SalmonMicrobialGenomeAtlas_SMGA), a genome-scale metabolic model of Paraburkholderia fungorum. It holds 3 reactions and 4 genes.

1. aldehyde dehydrogenase (formaldehyde, NAD) (ALDD1), EC 1.2.1.46
   formaldehyde + H2O + NAD+ -> Formate + 2 H+ + NADH  (cytosol)
   Genes: Paraburkholderia_fungorum_MAG_07__testmultiplegenomes.RAST.CDS.2541

2. formaldehyde dehydrogenase (FALDH2), EC 1.1.1, 1.1.1.284
   hydroxymethylglutathione + NAD+ <-> S-formylglutathionate(1-) + H+ + NADH  (cytosol)
   Genes: Paraburkholderia_fungorum_MAG_07__testmultiplegenomes.RAST.CDS.4667 or Paraburkholderia_fungorum_MAG_07__testmultiplegenomes.RAST.CDS.4079 or Paraburkholderia_fungorum_MAG_07__testmultiplegenomes.RAST.CDS.3317

3. S-(hydroxymethyl)glutathione:NADP+ oxidoreductase (SHMGTyOX)
   S-(hydroxymethyl)glutathione(1-) + NADP+ <-> S-formylglutathionate(1-) + H+ + NADPH  (cytosol)
   Genes: Paraburkholderia_fungorum_MAG_07__testmultiplegenomes.RAST.CDS.4667 or Paraburkholderia_fungorum_MAG_07__testmultiplegenomes.RAST.CDS.4079 or Paraburkholderia_fungorum_MAG_07__testmultiplegenomes.RAST.CDS.3317